Pyruvate metabolism in Oceanobacillus damuensis PT 20
Subsystem of EMBL GEMs Oceanobacillus damuensis PT 20, a genome-scale metabolic model of Oceanobacillus damuensis PT 20. It holds 8 reactions and 15 genes.
The model file names no subsystems; reactions are grouped by the subsystem or pathway that their identifiers have in BiGG, VMH, KEGG or MetaCyc, so a group may be only a fragment of its pathway.

1. Acetate kinase (ACKr), EC 2.7.2.15
   Acetate + ATP ⇌ Acetyl phosphate + ADP  (cytosol)
   Genes: WP_067727529.1

2. Phosphotransacetylase (PTAr), EC 2.3.1.8
   Acetyl-CoA + Phosphate ⇌ Acetyl phosphate + Coenzyme A  (cytosol)
   Genes: WP_067728446.1

3. Acetyl-CoA synthetase (ACS), EC 6.2.1.1
   Acetate + ATP + Coenzyme A → Acetyl-CoA + AMP + Diphosphate  (cytosol)
   Genes: WP_067726921.1 or WP_084268720.1 or (WP_067726242.1 and WP_067730468.1)

4. Acetaldehyde dehydrogenase (acetylating) (ACALD), EC 1.2.1.10
   Acetaldehyde + Coenzyme A + Nicotinamide adenine dinucleotide ⇌ Acetyl-CoA + H+ + Nicotinamide adenine dinucleotide - reduced  (cytosol)
   Genes: WP_067726827.1

5. Aldose reductase (acetol) (ALR3)
   Acetol + H+ + Nicotinamide adenine dinucleotide phosphate - reduced → (S)-Propane-1,2-diol + Nicotinamide adenine dinucleotide phosphate  (cytosol)

6. Pyruvate decarboxylase (PYRDC), EC 4.1.1.1
   H+ + Pyruvate → Acetaldehyde + CO2  (cytosol)
   Genes: WP_067724495.1

7. Alcohol dehydrogenase  reverse rxn  acetaldehyde   ethanol (ALCD2ir), EC 1.1.1.71
   Acetaldehyde + H+ + Nicotinamide adenine dinucleotide - reduced → Ethanol + Nicotinamide adenine dinucleotide  (cytosol)
   Genes: WP_067724548.1 or WP_067726302.1 or WP_067726781.1 or WP_067730118.1

8. Alcohol dehydrogenase (ethanol) (ALCD2x), EC 1.1.1.71
   Ethanol + Nicotinamide adenine dinucleotide ⇌ Acetaldehyde + H+ + Nicotinamide adenine dinucleotide - reduced  (cytosol)
   Genes: WP_067724548.1 or WP_067726302.1 or WP_067726781.1 or WP_067726997.1 or WP_067728771.1 or WP_084268627.1

Genes: WP_067726827.1, WP_067727529.1, WP_067726921.1, WP_084268720.1, WP_067726242.1, WP_067730468.1, WP_067724548.1, WP_067726302.1, WP_067726781.1, WP_067730118.1, WP_067726997.1, WP_067728771.1, WP_084268627.1, WP_067728446.1, WP_067724495.1